Cellular respiration > oxidative phosphorylation > NADH dehydrogenase complex > assembly > assembly factor (CIAF1)
Ananas comosus, MapMan bin assignment (PLAZA 5.0)

Identifier: 2.4.1.5.1
Parent bin: Cellular respiration > oxidative phosphorylation > NADH dehydrogenase complex > assembly

Genes assigned to this bin (5):
Aco021263, Aco011793, Aco018417, Aco017068, Aco026306
